Pathway: Alanine, aspartate and glutamate metabolism - Mongoliitalea daihaiensis
KEGG pathway mda00250
Organism: Mongoliitalea daihaiensis (Prokaryotes > Bacteria > Bacteroidota > Mongoliitalea)
Derived from the reference map by orthology, which does not show that the pathway is active here.
Class: Metabolism > Amino acid metabolism

## Reactions
  Succinate semialdehyde => Succinate. Succinate semialdehyde + NAD+ + H2O <=> Succinate + NADH + H+ (R00713, EC 1.2.1.16). Catalysed by succinate-semialdehyde dehydrogenase / glutarate-semialdehyde dehydrogenase: IPZ59_19515.
  Succinate semialdehyde => Succinate. Succinate semialdehyde + NADP+ + H2O <=> Succinate + NADPH + H+ (R00714, EC 1.2.1.16, 1.2.1.79). Catalysed by succinate-semialdehyde dehydrogenase / glutarate-semialdehyde dehydrogenase: IPZ59_19515.
  L-Glutamate <=> Ammonia + 2-Oxoglutarate. L-Glutamate + NAD+ + H2O <=> 2-Oxoglutarate + Ammonia + NADH + H+ (R00243, EC 1.4.1.3). Catalysed by glutamate dehydrogenase (NAD(P)+): IPZ59_01725.
  L-Glutamate <=> Ammonia + 2-Oxoglutarate. L-Glutamate + NADP+ + H2O <=> 2-Oxoglutarate + Ammonia + NADPH + H+ (R00248, EC 1.4.1.13, 1.4.1.3). Catalysed by glutamate dehydrogenase (NAD(P)+): IPZ59_01725; glutamate synthase (NADPH) large chain: gltB (IPZ59_03290); glutamate synthase (NADPH) small chain: IPZ59_03295.
  L-Glutamine + 2-Oxoglutarate => L-Glutamate. 2 L-Glutamate + NADP+ <=> L-Glutamine + 2-Oxoglutarate + NADPH + H+ (R00114, EC 1.4.1.13). Catalysed by glutamate synthase (NADPH) large chain: gltB; glutamate synthase (NADPH) small chain: IPZ59_03295.
  L-Glutamate => L-Glutamine. ATP + L-Glutamate + Ammonia <=> ADP + Orthophosphate + L-Glutamine (R00253, EC 6.3.1.2). Catalysed by glutamine synthetase: IPZ59_10325.
  L-Glutamine => Ammonia + L-Glutamate. L-Glutamine + H2O <=> L-Glutamate + Ammonia (R00256, EC 3.5.1.2, 6.3.5.5). Catalysed by glutaminase: IPZ59_19395, glsA (IPZ59_19660); carbamoyl-phosphate synthase large subunit: carB (IPZ59_02720); carbamoyl-phosphate synthase small subunit: carA (IPZ59_09285).
  L-Glutamine => Carbamoyl phosphate. 2 ATP + L-Glutamine + HCO3- + H2O <=> 2 ADP + Orthophosphate + L-Glutamate + Carbamoyl phosphate (R00575, EC 6.3.5.5). Catalysed by carbamoyl-phosphate synthase large subunit: carB; carbamoyl-phosphate synthase small subunit: carA.
  2-Oxoglutaramate => 2-Oxoglutarate. 2-Oxoglutaramate + H2O <=> 2-Oxoglutarate + Ammonia (R00269, EC 3.5.1.3). Catalysed by omega-amidase: IPZ59_19620.
  L-Glutamine => D-Glucosamine 6-phosphate. L-Glutamine + D-Fructose 6-phosphate <=> L-Glutamate + D-Glucosamine 6-phosphate (R00768, EC 2.6.1.16). Catalysed by glutamine---fructose-6-phosphate transaminase (isomerizing): glmS (IPZ59_06465).
  L-Glutamine => 5-Phosphoribosylamine. 5-Phosphoribosylamine + Diphosphate + L-Glutamate <=> L-Glutamine + 5-Phospho-alpha-D-ribose 1-diphosphate + H2O (R01072, EC 2.4.2.14). Catalysed by amidophosphoribosyltransferase: IPZ59_19855.
  (S)-1-Pyrroline-5-carboxylate <=> L-Glutamate. (S)-1-Pyrroline-5-carboxylate + NAD+ + 2 H2O <=> L-Glutamate + NADH + H+ (R00707, EC 1.2.1.88). Catalysed by 1-pyrroline-5-carboxylate dehydrogenase: pruA (IPZ59_01515).
  (S)-1-Pyrroline-5-carboxylate <=> L-Glutamate. (S)-1-Pyrroline-5-carboxylate + NADP+ + 2 H2O <=> L-Glutamate + NADPH + H+ (R00708, EC 1.2.1.88). Catalysed by 1-pyrroline-5-carboxylate dehydrogenase: pruA.
  Pyruvate => L-Alanine. L-Alanine + NAD+ + H2O <=> Pyruvate + Ammonia + NADH + H+ (R00396, EC 1.4.1.1). Catalysed by alanine dehydrogenase: ald (IPZ59_13065), IPZ59_20105.
  2-Oxosuccinamate => Oxaloacetate. 2-Oxosuccinamate + H2O <=> Oxaloacetate + Ammonia (R00348, EC 3.5.1.3). Catalysed by omega-amidase: IPZ59_19620.
  L-Aspartate <=> Oxaloacetate. L-Aspartate + 2-Oxoglutarate <=> Oxaloacetate + L-Glutamate (R00355, EC 2.6.1.1). Catalysed by aspartate aminotransferase: IPZ59_19715.
  L-Asparagine => L-Aspartate. L-Asparagine + H2O <=> L-Aspartate + Ammonia (R00485, EC 3.5.1.1). Catalysed by L-asparaginase: IPZ59_00630.
  L-Aspartate <=> L-Asparagine. ATP + L-Aspartate + L-Glutamine + H2O <=> AMP + Diphosphate + L-Asparagine + L-Glutamate (R00578, EC 6.3.5.4). Catalysed by asparagine synthase (glutamine-hydrolysing): asnB (IPZ59_05010).
  L-Aspartate => N6-(1,2-Dicarboxyethyl)-AMP. GTP + IMP + L-Aspartate <=> GDP + Orthophosphate + N6-(1,2-Dicarboxyethyl)-AMP (R01135, EC 6.3.4.4). Catalysed by adenylosuccinate synthase: IPZ59_10220.
  N6-(1,2-Dicarboxyethyl)-AMP => Fumarate. N6-(1,2-Dicarboxyethyl)-AMP <=> Fumarate + AMP (R01083, EC 4.3.2.2). Catalysed by adenylosuccinate lyase: purB (IPZ59_12550).
  L-Aspartate => N-Carbamoyl-L-aspartate. Carbamoyl phosphate + L-Aspartate <=> Orthophosphate + N-Carbamoyl-L-aspartate (R01397, EC 2.1.3.2). Catalysed by aspartate carbamoyltransferase catalytic subunit: IPZ59_07355.
  L-Aspartate => N-(L-Arginino)succinate. ATP + L-Citrulline + L-Aspartate <=> AMP + Diphosphate + N-(L-Arginino)succinate (R01954, EC 6.3.4.5). Catalysed by argininosuccinate synthase: IPZ59_13715.
  N-(L-Arginino)succinate => Fumarate. N-(L-Arginino)succinate <=> Fumarate + L-Arginine (R01086, EC 4.3.2.1). Catalysed by argininosuccinate lyase: argH (IPZ59_13685).
